Organism: Mariniphaga sediminis. Proteins placed by automatic annotation (unreviewed entries).

Sub-pathway: D-alanine from L-alanine
Step 1 of 1: alanine racemase (EC 5.1.1.1). Genes: D1164_17200 (A0A399CXD5)
  L-alanine = D-alanine [RHEA:20249]

Pathway: D-alanine biosynthesis (amino-acid biosynthesis) in Mariniphaga sediminis.
